# Protein homeostasis > protein quality control > ER Quality Control (ERQC) machinery > calnexin/calreticulin chaperone system > alpha-1,2 mannosidase (MNS)

Organism: Triticum turgidum
Source: MapMan bin assignment (PLAZA 5.0)

Genes assigned to this bin (2):
- TRITD1Av1G060370
- TRITD1Bv1G067750

Identifier: 19.1.1.1.3
Parent bin: Protein homeostasis > protein quality control > ER Quality Control (ERQC) machinery > calnexin/calreticulin chaperone system
